# LOC105173709 targets

Organism: Sesamum indicum
Source: PlantRegMap
Method: promoter scan with the factor's binding motif, no further support

Genes with the motif in their promoter (1243):
LOC105155175, LOC105155188, LOC105155200, LOC105155210, LOC105155229, LOC105155259, LOC105155260, LOC105155350, LOC105155423, LOC105155428, LOC105155455, LOC105155468, LOC105155501, LOC105155621, LOC105155651, LOC105155723, LOC105155727, LOC105155735, LOC105155762, LOC105155805, LOC105155808, LOC105155814, LOC105155839, LOC105155844, LOC105155846,
LOC105155857, LOC105155863, LOC105155866, LOC105155892, LOC105155897, LOC105155907, LOC105155916, LOC105155924, LOC105155934, LOC105155979, LOC105155996, LOC105155997, LOC105155999, LOC105156020, LOC105156023, LOC105156069, LOC105156070, LOC105156093, LOC105156115, LOC105156125, LOC105156128, LOC105156139, LOC105156141, LOC105156142, LOC105156147,
LOC105156153, LOC105156164, LOC105156214, LOC105156253, LOC105156262, LOC105156279, LOC105156291, LOC105156300, LOC105156315, LOC105156411, LOC105156461, LOC105156467, LOC105156482, LOC105156487, LOC105156499, LOC105156558, LOC105156637, LOC105156712, LOC105156718, LOC105156738, LOC105156757, LOC105156773, LOC105156777, LOC105156810, LOC105156833,
LOC105156837, LOC105156853, LOC105156911, LOC105156914, LOC105156916, LOC105156926, LOC105156945, LOC105156965, LOC105156981, LOC105156984, LOC105156989, LOC105156998, LOC105157045, LOC105157055, LOC105157081, LOC105157083, LOC105157087, LOC105157103, LOC105157109, LOC105157116, LOC105157233, LOC105157251, LOC105157318, LOC105157357, LOC105157359,
LOC105157360, LOC105157365, LOC105157396, LOC105157422, LOC105157458, LOC105157506, LOC105157526, LOC105157539, LOC105157568, LOC105157592, LOC105157622, LOC105157648, LOC105157652, LOC105157694, LOC105157700, LOC105157772, LOC105157778, LOC105157793, LOC105157826, LOC105157852, LOC105157872, LOC105157890, LOC105157901, LOC105157910, LOC105157912,
LOC105157916, LOC105157922, LOC105157928, LOC105158001, LOC105158010, LOC105158027, LOC105158046, LOC105158092, LOC105158132, LOC105158133, LOC105158190, LOC105158208, LOC105158230, LOC105158248, LOC105158272, LOC105158273, LOC105158291, LOC105158299, LOC105158302, LOC105158314, LOC105158325, LOC105158333, LOC105158340, LOC105158380, LOC105158405,
LOC105158422, LOC105158429, LOC105158433, LOC105158440, LOC105158476, LOC105158477, LOC105158482, LOC105158498, LOC105158506, LOC105158507, LOC105158527, LOC105158536, LOC105158578, LOC105158580, LOC105158605, LOC105158638, LOC105158654, LOC105158658, LOC105158679, LOC105158708, LOC105158711, LOC105158721, LOC105158738, LOC105158758, LOC105158789,
LOC105158804, LOC105158814, LOC105158815, LOC105158822, LOC105158837, LOC105158873, LOC105158988, LOC105159000, LOC105159026, LOC105159047, LOC105159076, LOC105159115, LOC105159133, LOC105159156, LOC105159163, LOC105159181, LOC105159228, LOC105159234, LOC105159275, LOC105159281, LOC105159282, LOC105159296, LOC105159298, LOC105159300, LOC105159302,
LOC105159310, LOC105159313, LOC105159317, LOC105159323, LOC105159374, LOC105159377, LOC105159381, LOC105159388, LOC105159421, LOC105159425, LOC105159457, LOC105159487, LOC105159493, LOC105159506, LOC105159544, LOC105159556, LOC105159576, LOC105159606, LOC105159618, LOC105159631, LOC105159641, LOC105159652, LOC105159716, LOC105159730, LOC105159735,
LOC105159737, LOC105159740, LOC105159760, LOC105159763, LOC105159790, LOC105159808, LOC105159817, LOC105159830, LOC105159877, LOC105159897, LOC105160028, LOC105160034, LOC105160035, LOC105160039, LOC105160141, LOC105160147, LOC105160160, LOC105160162, LOC105160178, LOC105160207, LOC105160256, LOC105160269, LOC105160312, LOC105160320, LOC105160398,
LOC105160408, LOC105160434, LOC105160469, LOC105160603, LOC105160647, LOC105160676, LOC105160689, LOC105160749, LOC105160756, LOC105160790, LOC105160865, LOC105160868, LOC105160964, LOC105160968, LOC105161057, LOC105161062, LOC105161087, LOC105161089, LOC105161114, LOC105161145, LOC105161168, LOC105161233, LOC105161254, LOC105161258, LOC105161300,
LOC105161302, LOC105161310, LOC105161314, LOC105161328, LOC105161333, LOC105161359, LOC105161398, LOC105161449, LOC105161464, LOC105161499, LOC105161551, LOC105161598, LOC105161612, LOC105161615, LOC105161621, LOC105161624, LOC105161699, LOC105161704, LOC105161715, LOC105161732, LOC105161799, LOC105161805, LOC105161861, LOC105161881, LOC105161889,
LOC105161896, LOC105161898, LOC105161901, LOC105161917, LOC105161920, LOC105161936, LOC105161937, LOC105161942, LOC105161989, LOC105161998, LOC105162005, LOC105162011, LOC105162034, LOC105162058, LOC105162060, LOC105162081, LOC105162106, LOC105162138, LOC105162146, LOC105162163, LOC105162178, LOC105162180, LOC105162193, LOC105162206, LOC105162216,
LOC105162238, LOC105162275, LOC105162283, LOC105162298, LOC105162300, LOC105162302, LOC105162349, LOC105162386, LOC105162396, LOC105162399, LOC105162405, LOC105162469, LOC105162475, LOC105162495, LOC105162548, LOC105162551, LOC105162562, LOC105162571, LOC105162572, LOC105162588, LOC105162636, LOC105162645, LOC105162661, LOC105162711, LOC105162745,
LOC105162747, LOC105162749, LOC105162761, LOC105162767, LOC105162770, LOC105162898, LOC105162901, LOC105162926, LOC105162935, LOC105162941, LOC105162957, LOC105162973, LOC105162974, LOC105163012, LOC105163016, LOC105163035, LOC105163052, LOC105163058, LOC105163061, LOC105163062, LOC105163071, LOC105163083, LOC105163209, LOC105163240, LOC105163343,
LOC105163367, LOC105163421, LOC105163437, LOC105163441, LOC105163445, LOC105163452, LOC105163485, LOC105163509, LOC105163539, LOC105163567, LOC105163641, LOC105163675, LOC105163679, LOC105163704, LOC105163743, LOC105163769, LOC105163779, LOC105163805, LOC105163814, LOC105163816, LOC105163825, LOC105163881, LOC105163885, LOC105163904, LOC105163920,
LOC105163957, LOC105163959, LOC105163963, LOC105163977, LOC105163984, LOC105163999, LOC105164056, LOC105164113, LOC105164146, LOC105164160, LOC105164179, LOC105164237, LOC105164241, LOC105164249, LOC105164333, LOC105164347, LOC105164351, LOC105164366, LOC105164371, LOC105164381, LOC105164415, LOC105164430, LOC105164444, LOC105164471, LOC105164501,
LOC105164504, LOC105164509, LOC105164532, LOC105164548, LOC105164567, LOC105164610, LOC105164612, LOC105164620, LOC105164656, LOC105164694, LOC105164706, LOC105164710, LOC105164711, LOC105164764, LOC105164791, LOC105164794, LOC105164808, LOC105164882, LOC105164908, LOC105164917, LOC105164920, LOC105164927, LOC105164942, LOC105164951, LOC105165001,
LOC105165022, LOC105165024, LOC105165033, LOC105165049, LOC105165107, LOC105165130, LOC105165148, LOC105165202, LOC105165241, LOC105165255, LOC105165278, LOC105165287, LOC105165290, LOC105165310, LOC105165312, LOC105165315, LOC105165317, LOC105165417, LOC105165421, LOC105165432, LOC105165435, LOC105165446, LOC105165458, LOC105165460, LOC105165461,
LOC105165462, LOC105165492, LOC105165494, LOC105165502, LOC105165523, LOC105165538, LOC105165542, LOC105165547, LOC105165583, LOC105165597, LOC105165699, LOC105165705, LOC105165712, LOC105165730, LOC105165740, LOC105165810, LOC105165823, LOC105165826, LOC105165843, LOC105165844, LOC105165859, LOC105165872, LOC105165878, LOC105165880, LOC105165889,
LOC105165891, LOC105165923, LOC105165938, LOC105165941, LOC105165959, LOC105166019, LOC105166039, LOC105166044, LOC105166070, LOC105166083, LOC105166123, LOC105166142, LOC105166151, LOC105166154, LOC105166199, LOC105166202, LOC105166220, LOC105166233, LOC105166248, LOC105166251, LOC105166253, LOC105166264, LOC105166269, LOC105166295, LOC105166296,
LOC105166334, LOC105166345, LOC105166346, LOC105166357, LOC105166360, LOC105166404, LOC105166417, LOC105166426, LOC105166429, LOC105166436, LOC105166454, LOC105166478, LOC105166484, LOC105166485, LOC105166516, LOC105166523, LOC105166528, LOC105166556, LOC105166559, LOC105166593, LOC105166614, LOC105166637, LOC105166638, LOC105166673, LOC105166696,
LOC105166701, LOC105166729, LOC105166756, LOC105166771, LOC105166796, LOC105166806, LOC105166807, LOC105166894, LOC105166981, LOC105166993, LOC105166997, LOC105167036, LOC105167043, LOC105167064, LOC105167068, LOC105167092, LOC105167107, LOC105167113, LOC105167129, LOC105167136, LOC105167142, LOC105167157, LOC105167171, LOC105167180, LOC105167192,
LOC105167196, LOC105167207, LOC105167219, LOC105167227, LOC105167230, LOC105167252, LOC105167268, LOC105167275, LOC105167315, LOC105167332, LOC105167335, LOC105167336, LOC105167375, LOC105167389, LOC105167390, LOC105167414, LOC105167442, LOC105167456, LOC105167514, LOC105167521, LOC105167530, LOC105167531, LOC105167534, LOC105167562, LOC105167587,
LOC105167597, LOC105167612, LOC105167624, LOC105167635, LOC105167651, LOC105167654, LOC105167675, LOC105167677, LOC105167731, LOC105167738, LOC105167978, LOC105168010, LOC105168018, LOC105168019, LOC105168089, LOC105168099, LOC105168150, LOC105168151, LOC105168155, LOC105168203, LOC105168215, LOC105168216, LOC105168218, LOC105168250, LOC105168258,
LOC105168300, LOC105168301, LOC105168321, LOC105168329, LOC105168340, LOC105168346, LOC105168493, LOC105168499, LOC105168522, LOC105168523, LOC105168586, LOC105168602, LOC105168628, LOC105168650, LOC105168662, LOC105168716, LOC105168779, LOC105168784, LOC105168804, LOC105168811, LOC105168818, LOC105168833, LOC105168854, LOC105168871, LOC105168876,
LOC105168941, LOC105168947, LOC105168951, LOC105168993, LOC105169016, LOC105169058, LOC105169077, LOC105169090, LOC105169095, LOC105169097, LOC105169111, LOC105169132, LOC105169144, LOC105169227, LOC105169235, LOC105169246, LOC105169256, LOC105169290, LOC105169320, LOC105169351, LOC105169371, LOC105169385, LOC105169389, LOC105169396, LOC105169422,
LOC105169520, LOC105169539, LOC105169546, LOC105169586, LOC105169606, LOC105169608, LOC105169610, LOC105169628, LOC105169664, LOC105169671, LOC105169690, LOC105169695, LOC105169706, LOC105169709, LOC105169721, LOC105169726, LOC105169772, LOC105169778, LOC105169794, LOC105169824, LOC105169839, LOC105169846, LOC105169856, LOC105169863, LOC105169864,
LOC105169881, LOC105169885, LOC105169898, LOC105169925, LOC105169984, LOC105170012, LOC105170016, LOC105170061, LOC105170064, LOC105170071, LOC105170106, LOC105170152, LOC105170176, LOC105170236, LOC105170243, LOC105170251, LOC105170256, LOC105170260, LOC105170276, LOC105170309, LOC105170322, LOC105170373, LOC105170468, LOC105170481, LOC105170482,
LOC105170493, LOC105170536, LOC105170541, LOC105170548, LOC105170554, LOC105170555, LOC105170565, LOC105170573, LOC105170589, LOC105170609, LOC105170632, LOC105170645, LOC105170669, LOC105170682, LOC105170709, LOC105170730, LOC105170764, LOC105170833, LOC105170848, LOC105170865, LOC105170887, LOC105170909, LOC105170914, LOC105170915, LOC105170970,
LOC105171007, LOC105171026, LOC105171055, LOC105171058, LOC105171094, LOC105171122, LOC105171130, LOC105171136, LOC105171144, LOC105171147, LOC105171166, LOC105171186, LOC105171188, LOC105171210, LOC105171242, LOC105171261, LOC105171262, LOC105171263, LOC105171279, LOC105171295, LOC105171330, LOC105171337, LOC105171363, LOC105171404, LOC105171428,
LOC105171430, LOC105171459, LOC105171469, LOC105171470, LOC105171480, LOC105171541, LOC105171543, LOC105171546, LOC105171577, LOC105171652, LOC105171654, LOC105171744, LOC105171755, LOC105171828, LOC105171842, LOC105171851, LOC105171859, LOC105171897, LOC105171946, LOC105172021, LOC105172027, LOC105172041, LOC105172062, LOC105172064, LOC105172167,
LOC105172226, LOC105172241, LOC105172265, LOC105172268, LOC105172278, LOC105172287, LOC105172291, LOC105172299, LOC105172321, LOC105172334, LOC105172341, LOC105172345, LOC105172376, LOC105172408, LOC105172425, LOC105172426, LOC105172447, LOC105172473, LOC105172486, LOC105172489, LOC105172491, LOC105172502, LOC105172505, LOC105172533, LOC105172544,
LOC105172554, LOC105172564, LOC105172593, LOC105172597, LOC105172598, LOC105172616, LOC105172627, LOC105172647, LOC105172670, LOC105172678, LOC105172707, LOC105172710, LOC105172716, LOC105172721, LOC105172751, LOC105172754, LOC105172818, LOC105172833, LOC105172866, LOC105172884, LOC105172890, LOC105172929, LOC105172941, LOC105172974, LOC105172978,
LOC105172984, LOC105172985, LOC105172988, LOC105173006, LOC105173035, LOC105173049, LOC105173052, LOC105173092, LOC105173106, LOC105173119, LOC105173120, LOC105173121, LOC105173130, LOC105173131, LOC105173162, LOC105173215, LOC105173216, LOC105173222, LOC105173225, LOC105173242, LOC105173248, LOC105173276, LOC105173320, LOC105173326, LOC105173347,
LOC105173364, LOC105173389, LOC105173391, LOC105173463, LOC105173484, LOC105173485, LOC105173491, LOC105173492, LOC105173515, LOC105173523, LOC105173563, LOC105173634, LOC105173642, LOC105173674, LOC105173684, LOC105173688, LOC105173736, LOC105173790, LOC105173801, LOC105173807, LOC105173818, LOC105173834, LOC105173859, LOC105173891, LOC105173899,
LOC105173987, LOC105174010, LOC105174043, LOC105174046, LOC105174058, LOC105174059, LOC105174062, LOC105174063, LOC105174079, LOC105174087, LOC105174112, LOC105174154, LOC105174187, LOC105174191, LOC105174209, LOC105174223, LOC105174245, LOC105174249, LOC105174259, LOC105174283, LOC105174380, LOC105174388, LOC105174415, LOC105174437, LOC105174445,
LOC105174456, LOC105174474, LOC105174480, LOC105174481, LOC105174487, LOC105174521, LOC105174529, LOC105174556, LOC105174588, LOC105174596, LOC105174600, LOC105174605, LOC105174616, LOC105174617, LOC105174635, LOC105174664, LOC105174699, LOC105174750, LOC105174763, LOC105174788, LOC105174806, LOC105174823, LOC105174870, LOC105174880, LOC105174886,
LOC105174905, LOC105174953, LOC105174962, LOC105174965, LOC105174966, LOC105174981, LOC105174989, LOC105175007, LOC105175058, LOC105175070, LOC105175127, LOC105175155, LOC105175218, LOC105175241, LOC105175272, LOC105175279, LOC105175281, LOC105175286, LOC105175316, LOC105175332, LOC105175353, LOC105175373, LOC105175379, LOC105175401, LOC105175402,
LOC105175408, LOC105175411, LOC105175449, LOC105175475, LOC105175500, LOC105175553, LOC105175568, LOC105175575, LOC105175581, LOC105175582, LOC105175596, LOC105175602, LOC105175638, LOC105175659, LOC105175661, LOC105175666, LOC105175671, LOC105175694, LOC105175748, LOC105175774, LOC105175826, LOC105175851, LOC105175898, LOC105175911, LOC105175917,
LOC105175961, LOC105175968, LOC105175994, LOC105175998, LOC105176004, LOC105176037, LOC105176059, LOC105176063, LOC105176117, LOC105176124, LOC105176160, LOC105176195, LOC105176203, LOC105176233, LOC105176248, LOC105176393, LOC105176457, LOC105176463, LOC105176474, LOC105176504, LOC105176507, LOC105176532, LOC105176542, LOC105176565, LOC105176598,
LOC105176616, LOC105176633, LOC105176636, LOC105176683, LOC105176688, LOC105176711, LOC105176740, LOC105176742, LOC105176771, LOC105176787, LOC105176812, LOC105176813, LOC105176822, LOC105176829, LOC105176873, LOC105176902, LOC105176910, LOC105176918, LOC105176926, LOC105176955, LOC105176961, LOC105176970, LOC105176992, LOC105177017, LOC105177055,
LOC105177057, LOC105177098, LOC105177137, LOC105177140, LOC105177146, LOC105177164, LOC105177186, LOC105177200, LOC105177202, LOC105177219, LOC105177237, LOC105177270, LOC105177277, LOC105177285, LOC105177309, LOC105177334, LOC105177335, LOC105177358, LOC105177360, LOC105177374, LOC105177375, LOC105177387, LOC105177441, LOC105177490, LOC105177498,
LOC105177520, LOC105177538, LOC105177589, LOC105177590, LOC105177599, LOC105177602, LOC105177643, LOC105177649, LOC105177726, LOC105177766, LOC105177782, LOC105177785, LOC105177826, LOC105177830, LOC105177840, LOC105177861, LOC105177865, LOC105177897, LOC105177905, LOC105177940, LOC105177943, LOC105177950, LOC105177953, LOC105177990, LOC105178009,
LOC105178011, LOC105178016, LOC105178022, LOC105178027, LOC105178063, LOC105178094, LOC105178112, LOC105178153, LOC105178214, LOC105178226, LOC105178238, LOC105178245, LOC105178268, LOC105178297, LOC105178307, LOC105178321, LOC105178329, LOC105178337, LOC105178357, LOC105178381, LOC105178401, LOC105178420, LOC105178447, LOC105178479, LOC105178494,
LOC105178540, LOC105178588, LOC105178619, LOC105178624, LOC105178633, LOC105178652, LOC105178665, LOC105178670, LOC105178709, LOC105178717, LOC105178721, LOC105178759, LOC105178777, LOC105178780, LOC105178809, LOC105178815, LOC105178841, LOC105178842, LOC105178846, LOC105178878, LOC105178885, LOC105178902, LOC105178930, LOC105178954, LOC105178966,
LOC105178971, LOC105179083, LOC105179100, LOC105179103, LOC105179119, LOC105179131, LOC105179194, LOC105179202, LOC105179248, LOC105179280, LOC105179307, LOC105179319, LOC105179325, LOC105179329, LOC105179401, LOC105179407, LOC105179410, LOC105179421, LOC105179434, LOC105179441, LOC105179445, LOC105179453, LOC105179471, LOC105179476, LOC105179477,
LOC105179491, LOC105179492, LOC105179502, LOC105179515, LOC105179525, LOC105179529, LOC105179551, LOC105179553, LOC105179578, LOC105179593, LOC105179603, LOC105179660, LOC105179724, LOC105179744, LOC105179758, LOC105179804, LOC105179813, LOC105179854, LOC105179864, LOC105179889, LOC105179901, LOC105179908, LOC105179909, LOC105179912, LOC105179918,
LOC105179920, LOC105179953, LOC105179962, LOC105179983, LOC105179993, LOC105180002, LOC105180040, LOC105180057, LOC105180094, LOC105180095, LOC105180097, LOC105180100, LOC105180125, LOC105180126, LOC105180136, LOC105180166, LOC105180194, LOC105180206, LOC105180211, LOC105180223, LOC105180248, LOC105180251, LOC105180271, LOC105180277, LOC105180280,
LOC105180284, LOC105180303, LOC105180335, LOC105180371, LOC105180374, TRNAA-AGC, TRNAA-CGC, TRNAC-GCA, TRNAE-UUC, TRNAF-GAA, TRNAG-GCC, TRNAG-UCC, TRNAH-GUG, TRNAK-UUU, TRNAP-CGG, TRNAR-UCU, TRNAS-GCU, TRNAT-CGU

Product: ethylene-responsive transcription factor ERF017-like
